One subsystem of EMBL GEMs Legionella spiritensis Mt St Helens 9, a genome-scale metabolic model of Legionella spiritensis Mt St Helens 9: 3 reactions and 2 genes.
The model file names no subsystems; reactions are grouped by the subsystem or pathway that their identifiers have in BiGG, VMH, KEGG or MetaCyc, so a group may be only a fragment of its pathway.

reaction | equation | compartment | EC | gene rule | PMID
Dihydroneopterin aldolase | Dihydroneopterin → Glycolaldehyde + 2 Amino 4 hydroxy 6 hydroxymethyl 7 8 dihydropteridine | cytosol | - | - | -
Dihydropteroate synthase | 4-Aminobenzoate + 2 Amino 4 hydroxy 6 hydroxymethyl 7 8 dihydropteridine → Dihydropteroate + H2O | cytosol | - | WP_082642742.1 | -
PABB | Chorismate + Ammonium → 4-amino-4-deoxychorismate + H2O | cytosol | 2.6.1.85 | WP_058484142.1 | -

Genes: WP_082642742.1, WP_058484142.1

Subsystem: Folate biosynthesis